Siroheme biosynthesis in Haloplanus salinus

Class: Porphyrin-containing compound metabolism. Proteins placed by automatic annotation (unreviewed entries).

Sub-pathway: sirohydrochlorin from precorrin-2
Step 1 of 1: precorrin-2 dehydrogenase (EC 1.3.1.76). Genes: DU504_07680 (A0A368ND05)
  precorrin-2 + NAD(+) = sirohydrochlorin + NADH + 2 H(+) [RHEA:15613]
